A KEGG organism pathway
Organism: Pelodictyon luteolum (Prokaryotes > Bacteria > Chlorobiota > Pelodictyon)
Derived from the reference map by orthology, which does not show that the pathway is active here.

Reaction sequence 1:
1) UMP <=> UDP. ATP + UMP <=> ADP + UDP (R00158, EC 2.7.4.22). Catalysed by uridylate kinase: Plut_0405.
2) UDP <=> UTP. ATP + UDP <=> ADP + UTP (R00156, EC 2.7.4.6). Catalysed by nucleoside-diphosphate kinase: Plut_0229.
3) UTP => CTP. ATP + UTP + Ammonia <=> ADP + Orthophosphate + CTP (R00571, EC 6.3.4.2). Catalysed by CTP synthase: Plut_0100. Alternatively: ATP + UTP + L-Glutamine + H2O <=> ADP + Orthophosphate + CTP + L-Glutamate (R00573, EC 6.3.4.2). Catalysed by CTP synthase: Plut_0100.
4) CTP <=> CDP. ATP + CDP <=> ADP + CTP (R00570, EC 2.7.4.6). Catalysed by nucleoside-diphosphate kinase: Plut_0229.

Reaction sequence 2:
1) L-Glutamine => Carbamoyl phosphate. 2 ATP + L-Glutamine + HCO3- + H2O <=> 2 ADP + Orthophosphate + L-Glutamate + Carbamoyl phosphate (R00575, EC 6.3.5.5). Catalysed by carbamoyl-phosphate synthase large subunit: Plut_1592, Plut_1651; carbamoyl-phosphate synthase small subunit: Plut_0156.
2) Carbamoyl phosphate => N-Carbamoyl-L-aspartate. Carbamoyl phosphate + L-Aspartate <=> Orthophosphate + N-Carbamoyl-L-aspartate (R01397, EC 2.1.3.2). Catalysed by aspartate carbamoyltransferase catalytic subunit: Plut_0492.
3) N-Carbamoyl-L-aspartate <=> (S)-Dihydroorotate. (S)-Dihydroorotate + H2O <=> N-Carbamoyl-L-aspartate (R01993, EC 3.5.2.3). Catalysed by dihydroorotase: Plut_1013.
4) (S)-Dihydroorotate <=> Orotate. (S)-Dihydroorotate + Fumarate <=> Orotate + Succinate (R01867, EC 1.3.98.1). Catalysed by dihydroorotate dehydrogenase (fumarate): Plut_2084. Alternatively: (S)-Dihydroorotate + NAD+ <=> Orotate + H+ + NADH (R01869, EC 1.3.1.14). Catalysed by dihydroorotate dehydrogenase electron transfer subunit: Plut_0262; dihydroorotate dehydrogenase (NAD+) catalytic subunit: Plut_1596.
5) Orotate + 5-Phospho-alpha-D-ribose 1-diphosphate <=> Orotidine 5'-phosphate. Orotidine 5'-phosphate + Diphosphate <=> Orotate + 5-Phospho-alpha-D-ribose 1-diphosphate (R01870, EC 2.4.2.10). Catalysed by orotate phosphoribosyltransferase: Plut_2048.
6) Orotidine 5'-phosphate => UMP. Orotidine 5'-phosphate <=> UMP + CO2 (R00965, EC 4.1.1.23). Catalysed by orotidine-5'-phosphate decarboxylase: Plut_0079.

Reaction sequence 3:
1) UDP => dUDP. dUDP + Thioredoxin disulfide + H2O <=> Thioredoxin + UDP (R02018, EC 1.17.4.1). Catalysed by ribonucleoside-diphosphate reductase alpha chain: Plut_0577.
2) dUDP <=> dUTP. ATP + dUDP <=> ADP + dUTP (R02331, EC 2.7.4.6). Catalysed by nucleoside-diphosphate kinase: Plut_0229.
3) dUTP => dUMP. dUTP + H2O <=> dUMP + Diphosphate (R02100, EC 3.6.1.23). Catalysed by dUTP diphosphatase: Plut_1418.
4) dUMP => dTMP. 5,10-Methylenetetrahydrofolate + dUMP + NADPH + H+ <=> Tetrahydrofolate + dTMP + NADP+ (R06613, EC 2.1.1.148). Catalysed by thymidylate synthase (FAD): Plut_0366.
5) dTMP => dTDP. ATP + dTMP <=> ADP + dTDP (R02094, EC 2.7.4.9). Catalysed by dTMP kinase: Plut_1310.
6) dTDP <=> dTTP. ATP + dTDP <=> ADP + dTTP (R02093, EC 2.7.4.6). Catalysed by nucleoside-diphosphate kinase: Plut_0229.

Reaction sequence 4:
1) ADP => dADP. dADP + Thioredoxin disulfide + H2O <=> Thioredoxin + ADP (R02017, EC 1.17.4.1). Catalysed by ribonucleoside-diphosphate reductase alpha chain: Plut_0577.
2) dADP => dATP. ATP + dADP <=> ADP + dATP (R01137, EC 2.7.4.6). Catalysed by nucleoside-diphosphate kinase: Plut_0229.
3) New starting compound: GDP => dGDP. dGDP + Thioredoxin disulfide + H2O <=> GDP + Thioredoxin (R02019, EC 1.17.4.1). Catalysed by ribonucleoside-diphosphate reductase alpha chain: Plut_0577.
4) dGDP => dGTP. ATP + dGDP <=> ADP + dGTP (R01857, EC 2.7.4.6). Catalysed by nucleoside-diphosphate kinase: Plut_0229.
5) New starting compound: CDP => dCDP. dCDP + Thioredoxin disulfide + H2O <=> Thioredoxin + CDP (R02024, EC 1.17.4.1). Catalysed by ribonucleoside-diphosphate reductase alpha chain: Plut_0577.
6) dCDP <=> dCTP. ATP + dCDP <=> ADP + dCTP (R02326, EC 2.7.4.6). Catalysed by nucleoside-diphosphate kinase: Plut_0229.
7) New starting compound: UDP => dUDP. Reaction R02018 (Plut_0577), as in step 1 of reaction sequence 3.
8) dUDP <=> dUTP. Reaction R02331 (Plut_0229), as in step 2 of reaction sequence 3.

Further reactions:
  UMP => Uridine. UMP + H2O <=> Uridine + Orthophosphate (R00963, EC 3.1.3.5). Catalysed by 5'/3'-nucleotidase: Plut_0361.
  Uridine => UMP. ATP + Uridine <=> ADP + UMP (R00964, EC 2.7.1.48). Catalysed by uridine kinase: Plut_0052.
  Uridine => UMP. UTP + Uridine <=> UDP + UMP (R00967). Catalysed by uridine kinase: Plut_0052.
  Uridine => UMP. GTP + Uridine <=> GDP + UMP (R00968, EC 2.7.1.48). Catalysed by uridine kinase: Plut_0052.
  Uridine => UMP. ITP + Uridine <=> IDP + UMP (R00970). Catalysed by uridine kinase: Plut_0052.
  Uridine => UMP. dGTP + Uridine <=> dGDP + UMP (R01880). Catalysed by uridine kinase: Plut_0052.
  Uridine => UMP. dTTP + Uridine <=> dTDP + UMP (R02097). Catalysed by uridine kinase: Plut_0052.
  Uridine => UMP. dCTP + Uridine <=> dCDP + UMP (R02327). Catalysed by uridine kinase: Plut_0052.
  Uridine => UMP. dUTP + Uridine <=> dUDP + UMP (R02332). Catalysed by uridine kinase: Plut_0052.
  dUMP => dUDP. ATP + dUMP <=> ADP + dUDP (R02098, EC 2.7.4.9). Catalysed by dTMP kinase: Plut_1310.
  dUMP => Deoxyuridine. dUMP + H2O <=> Deoxyuridine + Orthophosphate (R02102, EC 3.1.3.5). Catalysed by 5'/3'-nucleotidase: Plut_0361.
  dTMP => Thymidine. dTMP + H2O <=> Thymidine + Orthophosphate (R01569, EC 3.1.3.5). Catalysed by 5'/3'-nucleotidase: Plut_0361.
  dTTP => dTMP. dTTP + H2O <=> dTMP + Diphosphate (R11323, EC 3.6.1.-). Catalysed by nucleoside triphosphate pyrophosphatase: Plut_1179.
  UTP => UMP. UTP + H2O <=> UMP + Diphosphate (R00662, EC 3.6.1.-). Catalysed by nucleoside triphosphate pyrophosphatase: Plut_1179.
  CTP => CMP. CTP + H2O <=> CMP + Diphosphate (R00515, EC 3.6.1.-). Catalysed by nucleoside triphosphate pyrophosphatase: Plut_1179.
  Cytidine => CMP. ATP + Cytidine <=> ADP + CMP (R00513, EC 2.7.1.48). Catalysed by uridine kinase: Plut_0052.
  CMP => Cytidine. CMP + H2O <=> Cytidine + Orthophosphate (R00511, EC 3.1.3.5). Catalysed by 5'/3'-nucleotidase: Plut_0361.
  Cytidine => CMP. UTP + Cytidine <=> UDP + CMP (R00516). Catalysed by uridine kinase: Plut_0052.
  CMP <=> CDP. ATP + CMP <=> ADP + CDP (R00512, EC 2.7.4.25). Catalysed by CMP/dCMP kinase: Plut_1733.
  dCMP => dUMP. dCMP + H2O <=> dUMP + Ammonia (R01663, EC 3.5.4.12). Catalysed by dCMP deaminase: Plut_0726.
  dCMP => Deoxycytidine. dCMP + H2O <=> Deoxycytidine + Orthophosphate (R01664, EC 3.1.3.5). Catalysed by 5'/3'-nucleotidase: Plut_0361.
  dCMP <=> dCDP. ATP + dCMP <=> ADP + dCDP (R01665, EC 2.7.4.25). Catalysed by CMP/dCMP kinase: Plut_1733.
  2'-Deoxy-5-hydroxymethylcytidine-5'-diphosphate => 2'-Deoxy-5-hydroxymethylcytidine-5'-triphosphate. 2'-Deoxy-5-hydroxymethylcytidine-5'-diphosphate + ATP <=> 2'-Deoxy-5-hydroxymethylcytidine-5'-triphosphate + ADP (R00139, EC 2.7.4.6). Catalysed by nucleoside-diphosphate kinase: Plut_0229.
  Cytidine => CMP. GTP + Cytidine <=> GDP + CMP (R00517, EC 2.7.1.48). Catalysed by uridine kinase: Plut_0052.
  Cytidine => CMP. dATP + Cytidine <=> dADP + CMP (R01548). Catalysed by uridine kinase: Plut_0052.
  Cytidine => CMP. dGTP + Cytidine <=> dGDP + CMP (R02091). Catalysed by uridine kinase: Plut_0052.
  Cytidine => CMP. dCTP + Cytidine <=> dCDP + CMP (R02371). Catalysed by uridine kinase: Plut_0052.
  Cytidine => CMP. dUTP + Cytidine <=> dUDP + CMP (R02372). Catalysed by uridine kinase: Plut_0052.
  2',3'-Cyclic UMP => 3'-UMP. 2',3'-Cyclic UMP + H2O <=> 3'-UMP (R03538, EC 3.1.4.16). Catalysed by 2',3'-cyclic-nucleotide 2'-phosphodiesterase: Plut_0460.
  3'-UMP => Uridine. 3'-UMP + H2O <=> Uridine + Orthophosphate (R01877, EC 3.1.3.6). Catalysed by 5'/3'-nucleotidase: Plut_0361.
  2',3'-Cyclic CMP => 3'-CMP. 2',3'-Cyclic CMP + H2O <=> 3'-CMP (R03929, EC 3.1.4.16). Catalysed by 2',3'-cyclic-nucleotide 2'-phosphodiesterase: Plut_0460.
  3'-CMP => Cytidine. 3'-CMP + H2O <=> Cytidine + Orthophosphate (R02370, EC 3.1.3.6). Catalysed by 5'/3'-nucleotidase: Plut_0361.

This pathway is Pyrimidine metabolism - Pelodictyon luteolum.
KEGG pathway plt00240
Class: Metabolism > Nucleotide metabolism

Modules complete in this genome:
  Pyrimidine ribonucleotide biosynthesis, UMP => UDP/UTP,CDP/CTP (M00052)
